Polypeptide chain elongation in Vibrio renipiscarius

Class: Protein biosynthesis. Proteins placed by automatic annotation (unreviewed entries).

Other members. Genes: efp (OJ16_08600, A0A0C2NW37)
